L-methionine biosynthesis via salvage pathway in Eggerthella guodeyinii

Class: Amino-acid biosynthesis. Proteins placed by automatic annotation (unreviewed entries).

Sub-pathway: L-methionine from S-methyl-5-thio-alpha-D-ribose 1-phosphate
Step 1 of 6: S-methyl-5-thioribose-1-phosphate isomerase (EC 5.3.1.23). Genes: mtnA (GJG86_11545, A0A6N7RQF2)
  5-(methylsulfanyl)-alpha-D-ribose 1-phosphate = 5-(methylsulfanyl)-D-ribulose 1-phosphate [RHEA:19989]
